L-isoleucine biosynthesis in Tepidanaerobacter acetatoxydans Re1

Class: Amino-acid biosynthesis. Proteins placed by automatic annotation (unreviewed entries).

Sub-pathway: L-isoleucine from 2-oxobutanoate
Step 1 of 4: acetolactate synthase (EC 2.2.1.6). Genes: ilvB (TEPIRE1_2083, F4LQR1), ilvH (TEPIRE1_2089, F4LQR7), ilvB (TEPIRE1_2090, F4LQR8), ilvH (TEPIRE1_2717, F4LUH6)
  2 pyruvate + H(+) = (2S)-2-acetolactate + CO2 [RHEA:25249]
Step 2 of 4: ketol-acid reductoisomerase (NADP(+)) (EC 1.1.1.86); ketol-acid reductoisomerase [NAD(P)(+)] (EC 1.1.1.383). Genes: ilvC (TEPIRE1_2088, F4LQR6)
  (2R)-2,3-dihydroxy-3-methylbutanoate + NADP(+) = (2S)-2-acetolactate + NADPH + H(+) [RHEA:22068]
  (2R,3R)-2,3-dihydroxy-3-methylpentanoate + NADP(+) = (S)-2-ethyl-2-hydroxy-3-oxobutanoate + NADPH + H(+) [RHEA:13493]
Step 3 of 4: dihydroxy-acid dehydratase (EC 4.2.1.9). Genes: ilvD (TEPIRE1_2716, F4LUH5)
  (2R)-2,3-dihydroxy-3-methylbutanoate = 3-methyl-2-oxobutanoate + H2O [RHEA:24809]
  (2R,3R)-2,3-dihydroxy-3-methylpentanoate = (S)-3-methyl-2-oxopentanoate + H2O [RHEA:27694]
Step 3 of 4: dihydroxy-acid dehydratase (EC 4.2.1.9). Genes: ilvD (TEPIRE1_2101, U4QL62)
  (2R,3R)-2,3-dihydroxy-3-methylpentanoate = (S)-3-methyl-2-oxopentanoate + H2O [RHEA:27694]
  (2R)-2,3-dihydroxy-3-methylbutanoate = 3-methyl-2-oxobutanoate + H2O [RHEA:24809]
Step 4 of 4: branched-chain-amino-acid transaminase (EC 2.6.1.42). Genes: ilvE (TEPIRE1_2082, F4LQR0)
  L-valine + 2-oxoglutarate = 3-methyl-2-oxobutanoate + L-glutamate [RHEA:24813]
  L-leucine + 2-oxoglutarate = 4-methyl-2-oxopentanoate + L-glutamate [RHEA:18321]
  L-isoleucine + 2-oxoglutarate = (S)-3-methyl-2-oxopentanoate + L-glutamate [RHEA:24801]
